CRISPR-Cas system in Tannockella kyphosi BP52G

Genome GCF_021054785.1 (Erysipelotrichia); 3 of 46 orthologous groups present.

- Cas1, CRISPR-Cas system-associated integrase Cas1 (COG1518): LRR82_RS07000 (WP_249028721.1, 289 aa)
- Csa3, CRISPR-associated protein Csa3, CARF domain (COG3415): LRR82_RS10520 (WP_249029402.1, 459 aa)
- Cas9, CRISPR-Cas system type-II protein Cas9 (COG3513): LRR82_RS07005 (WP_249028722.1, 1319 aa)
Not found in this genome: Cas3 (COG1203), Csm5 (COG1332), Cmr4 (COG1336), Csm3 (COG1337), Cas2 (COG1343), Cas10 (COG1353), Cmr1 (COG1367), Csm2 (COG1421), Cas4 (COG1468), Csx1 (COG1517), Csm4 (COG1567), Cas6 (COG1583), Cmr6 (COG1604), Cas5 (COG1688), Cmr3 (COG1769), Cas7 (COG1857), Cas3 (COG2254), Cmr5 (COG3337), Cas7 (COG3649), Csm6 (COG4006), Cas4 (COG4343), Cas6a (COG5551), Cas10d (COG5930), Cas12a (COG5931), Cas3f (COG5932), Cas5f (COG5933), Cas6e (COG5934), Cas6f (COG5935), Cas7f (COG5936), Cas8a4 (COG5937), Cas8b1 (COG5938), Cas8b2 (COG5939), Cas8b3 (COG5940), Cas8c (COG5941), Cas8e (COG5942), Cas8f (COG5943), Cas8g1 (COG5944), Csb1gr7 (COG5945), Csb5gr5 (COG5946), Csc1gr5 (COG5947), Csc2gr7 (COG5948), Cse2gr11 (COG5949), Csx10gr5 (COG5950)
